One subsystem of AGORA2 Anaerostipes hadrus ERR1022376, a genome-scale metabolic model of Anaerostipes hadrus ERR1022376, version 2.01: 9 reactions and 15 genes.

1. 3,4-Dihydroxy-2-butanone-4-phosphate synthase, EC 4.1.99.12
   D-ribulose 5-phosphate(2-) -> 3,4-dihydroxy-2-butanone 4-phosphate + Formate + H+  (cytosol)
   Genes: (ERR1022376.contigs.RAST.CDS.1910 or ERR1022376.contigs.RAST.CDS.5743) and (ERR1022376.contigs.RAST.CDS.1910 or ERR1022376.contigs.RAST.CDS.5743)

2. riboflavin synthase, EC 2.5.1.9
   4-(1-D-Ribitylamino)-5-aminouracil + 3,4-dihydroxy-2-butanone 4-phosphate -> 6,7-Dimethyl-8-(1-D-ribityl)lumazine + 2 H2O + phosphate  (cytosol)
   Genes: ERR1022376.contigs.RAST.CDS.1911 or ERR1022376.contigs.RAST.CDS.5744

3. riboflavin synthase, EC 2.5.1.9
   2 6,7-Dimethyl-8-(1-D-ribityl)lumazine -> 4-(1-D-Ribitylamino)-5-aminouracil + Riboflavin  (cytosol)
   Genes: ERR1022376.contigs.RAST.CDS.5742 or ERR1022376.contigs.RAST.CDS.1909

4. Riboflavin Kinase, EC 2.7.1.26
   ATP + Riboflavin -> ADP + FMN + H+  (cytosol)
   Genes: (ERR1022376.contigs.RAST.CDS.2611 or ERR1022376.contigs.RAST.CDS.1624) and (ERR1022376.contigs.RAST.CDS.2611 or ERR1022376.contigs.RAST.CDS.1624)

5. FMN Adenylyltransferase, EC 2.7.7.2
   ATP + FMN + H+ -> FAD + Diphosphate  (cytosol)
   Genes: (ERR1022376.contigs.RAST.CDS.2611 or ERR1022376.contigs.RAST.CDS.1624) and (ERR1022376.contigs.RAST.CDS.2611 or ERR1022376.contigs.RAST.CDS.1624)

6. GTP cyclohydrolase II, EC 3.5.4.25
   GTP + 3 H2O -> 2,5-Diamino-6-hydroxy-4-(5-phosphoribosylamino)-pyrimidine + Formate + 2 H+ + Diphosphate  (cytosol)
   Genes: ERR1022376.contigs.RAST.CDS.1910 or ERR1022376.contigs.RAST.CDS.5743

7. diaminohydroxyphosphoribosylaminopyrimidine deaminase, EC 3.5.4.26
   2,5-Diamino-6-hydroxy-4-(5-phosphoribosylamino)-pyrimidine + H2O + H+ -> 5-Amino-6-(5-phosphoribosylamino)uracil + Ammonium  (cytosol)
   Genes: (ERR1022376.contigs.RAST.CDS.1908 or ERR1022376.contigs.RAST.CDS.5741) and (ERR1022376.contigs.RAST.CDS.5741 or ERR1022376.contigs.RAST.CDS.1908)

8. 5-amino-6-(5-phosphoribosylamino)uracil reductase, EC 1.1.1.193
   5-Amino-6-(5-phosphoribosylamino)uracil + H+ + NADPH -> 5-Amino-6-(5-phosphoribitylamino)uracil + NADP+  (cytosol)
   Genes: ERR1022376.contigs.RAST.CDS.1908 or ERR1022376.contigs.RAST.CDS.5741

9. GTP diphosphokinase, EC 2.7.6.5
   ATP + GTP -> AMP + Guanosine 3-diphosphate 5-triphosphate + H+  (cytosol)
   Genes: (ERR1022376.contigs.RAST.CDS.466 or ERR1022376.contigs.RAST.CDS.216) or (ERR1022376.contigs.RAST.CDS.3583 or ERR1022376.contigs.RAST.CDS.1985 or ERR1022376.contigs.RAST.CDS.4587)

Subsystem: Vitamin B2 metabolism